Organism: Murdochiella vaginalis Marseille-P2341T, genome GCF_900119705.1 (Tissierellia); 11 of 11 orthologous groups of one pathway present.

- MurA, UDP-N-acetylglucosamine enolpyruvyl transferase (COG0766; EC 2.5.1.7): BN8034_RS00525 (WP_071704888.1, 421 aa)
  phosphoenolpyruvate + UDP-N-acetyl-alpha-D-glucosamine = UDP-N-acetyl-3-O-(1-carboxyvinyl)-alpha-D-glucosamine + phosphate
- MurB, UDP-N-acetylmuramate dehydrogenase (COG0812; 1.3.1.98): BN8034_RS00035 (WP_071704808.1, 303 aa)
  UDP-N-acetyl-alpha-D-muramate + NADP(+) = UDP-N-acetyl-3-O-(1-carboxyvinyl)-alpha-D-glucosamine + NADPH + H(+)
- MurC, UDP-N-acetylmuramate-alanine ligase (COG0773; EC 6.3.2.8): BN8034_RS04535 (WP_071705494.1, 461 aa)
  UDP-N-acetyl-alpha-D-muramate + L-alanine + ATP = UDP-N-acetyl-alpha-D-muramoyl-L-alanine + ADP + phosphate + H(+)
- MurD, UDP-N-acetylmuramoylalanine-D-glutamate ligase (COG0771; EC 6.3.2.9): BN8034_RS05640 (WP_071705686.1, 446 aa)
  UDP-N-acetyl-alpha-D-muramoyl-L-alanine + D-glutamate + ATP = UDP-N-acetyl-alpha-D-muramoyl-L-alanyl-D-glutamate + ADP + phosphate + H(+)
- MurE, UDP-N-acetylmuramyl tripeptide synthase (COG0769; EC 6.3.2.13): BN8034_RS02745 (WP_162272150.1, 453 aa), BN8034_RS05460 (WP_071705656.1, 509 aa)
  UDP-N-acetyl-alpha-D-muramoyl-L-alanyl-D-glutamate + meso-2,6-diaminopimelate + ATP = UDP-N-acetyl-alpha-D-muramoyl-L-alanyl-gamma-D-glutamyl-meso-2,6-diaminopimelate + ADP + phosphate + H(+)
- MurF, UDP-N-acetylmuramyl pentapeptide synthase (COG0770; EC 6.3.2.10): BN8034_RS06955 (WP_071705900.1, 459 aa)
  UDP-N-acetyl-alpha-D-muramoyl-L-alanyl-gamma-D-glutamyl-L-lysine + D-alanyl-D-alanine + ATP = UDP-N-acetyl-alpha-D-muramoyl-L-alanyl-gamma-D-glutamyl-L-lysyl-D-alanyl-D-alanine + ADP + phosphate + H(+)
- Rfe, UDP-N-acetylmuramyl pentapeptide phosphotransferase/UDP-N-acetylglucosamine-1-phosphate transferase (COG0472; EC 2.7.8.13): BN8034_RS05645 (WP_071705687.1, 322 aa)
  UDP-N-acetyl-alpha-D-muramoyl-L-alanyl-gamma-D-glutamyl-L-lysyl-D-alanyl-D-alanine + di-trans,octa-cis-undecaprenyl phosphate = Mur2Ac(oyl-L-Ala-gamma-D-Glu-L-Lys-D-Ala-D-Ala)-di-trans,octa-cis-undecaprenyl diphosphate + UMP
- MurG, UDP-N-acetylglucosamine:LPS N-acetylglucosamine transferase (COG0707; EC 2.4.1.227): BN8034_RS06980 (WP_083428275.1, 361 aa)
  Mur2Ac(oyl-L-Ala-gamma-D-Glu-L-Lys-D-Ala-D-Ala)-di-trans,octa-cis-undecaprenyl diphosphate + UDP-N-acetyl-alpha-D-glucosamine = beta-D-GlcNAc-(1->4)-Mur2Ac(oyl-L-Ala-gamma-D-Glu-L-Lys-D-Ala-D-Ala)-di-trans,octa-cis-undecaprenyl diphosphate + UDP + H(+)
- MurI, Glutamate racemase (COG0796; EC 5.1.1.3): BN8034_RS01095 (WP_157885017.1, 269 aa)
  L-glutamate = D-glutamate
- DdlA, D-alanine-D-alanine ligase (COG1181; EC 6.3.2.4): BN8034_RS06950 (WP_071705899.1, 363 aa)
  2 D-alanine + ATP = D-alanyl-D-alanine + ADP + phosphate + H(+)
- Alr, Alanine racemase (COG0787; EC 5.1.1.1): BN8034_RS02870 (WP_071705227.1, 425 aa)
  L-alanine = D-alanine

Pathway or system: Mureine biosynthesis.
